Pathway: Sphingolipid metabolism - Spirochaeta africana
KEGG pathway sfc00600
Organism: Spirochaeta africana (Prokaryotes > Bacteria > Spirochaetota > Spirochaeta)
Projected from a reference pathway through KEGG orthologs, so not all of it need apply to this organism.
Class: Metabolism > Lipid metabolism

## Reactions
  Digalactosylceramide => Galactosylceramide. Digalactosylceramide + H2O <=> Galactosylceramide + D-Galactose (R04019, EC 3.2.1.22). Catalysed by alpha-galactosidase: Spiaf_0279.
  Glucosylceramide => N-Acylsphingosine. Glucosylceramide + H2O <=> D-Glucose + N-Acylsphingosine (R01498, EC 3.2.1.45). Catalysed by glucosylceramidase: Spiaf_0704.
  alpha-D-Galactosyl-(1->4)-beta-D-galactosyl-(1->4)-beta-D-glucosyl-(1<->1)-ceramide => Lactosylceramide. alpha-D-Galactosyl-(1->4)-beta-D-galactosyl-(1->4)-beta-D-glucosyl-(1<->1)-ceramide + H2O <=> D-Galactose + Lactosylceramide (R03618, EC 3.2.1.22). Catalysed by alpha-galactosidase: Spiaf_0279.
  D-Glucosylsphingosine => Sphingosine. D-Glucosylsphingosine + H2O <=> D-Glucose + Sphingosine (R13178, EC 3.2.1.45). Catalysed by glucosylceramidase: Spiaf_0704.
